Protein biosynthesis > translation initiation > mRNA loading > mRNA unwinding factor (eIF4A)
Oryza sativa ssp. indica, MapMan bin assignment (PLAZA 5.0)

Identifier: 17.4.2.1
Parent bin: Protein biosynthesis > translation initiation > mRNA loading

Genes assigned to this bin (2):
- OsR498G0202966700.01
- OsR498G0613254600.01
